Galactose metabolism in Kangsaoukella pontilimi

Class: Carbohydrate metabolism. Proteins placed by automatic annotation (unreviewed entries).

Member: UDP-glucose--hexose-1-phosphate uridylyltransferase (EC 2.7.7.12). Genes: GQ651_18555 (A0A7C9MGY3)
  alpha-D-galactose 1-phosphate + UDP-alpha-D-glucose = alpha-D-glucose 1-phosphate + UDP-alpha-D-galactose [RHEA:13989]
